L-arginine biosynthesis in Chaetomium globosum CBS 148.51

Class: Amino-acid biosynthesis. Proteins placed by automatic annotation (unreviewed entries).

Sub-pathway: L-arginine from L-ornithine and carbamoyl phosphate
Step 3 of 3: argininosuccinate lyase (EC 4.3.2.1). Genes: CHGG_03299 (Q2H905)
  2-(N(omega)-L-arginino)succinate = fumarate + L-arginine [RHEA:24020]

Not placed at a step:
Other members. Genes: CHGG_06224 (Q2H541), CHGG_06167 (Q2H598)
